Lrfn4
Organism: Rattus norvegicus (translated from human by orthology)
Evidence: text mining, prediction, high-throughput screens or automatic expansion of pathway diagrams; not curated as such by hand
Identifier: D4ABX8
Protein name: Leucine-rich repeat and fibronectin type-III domain-containing protein 4

Text-mined or predicted regulation:
Transcription factors without a cited paper, each regulates transcription of Lrfn4: A0A8I5ZMQ8, Egr1, Fos, Foxa1, Gata3, Hnf4a, Tfap2c [PAZAR, DoRothEA confidence D]; Esr1 [JASPAR, PAZAR, DoRothEA confidence C]; Ets1 [HOCOMOCO, PAZAR, DoRothEA confidence C]; Mbd3 [ReMap, DoRothEA confidence D]